L-histidine biosynthesis in Galactobacter caseinivorans

Class: Amino-acid biosynthesis. Proteins placed by automatic annotation (unreviewed entries).

Sub-pathway: L-histidine from 5-phospho-alpha-D-ribose 1-diphosphate
Step 1 of 9: ATP phosphoribosyltransferase (EC 2.4.2.17). Genes: hisG (DWQ67_04265, A0A496PKJ0)
  1-(5-phospho-beta-D-ribosyl)-ATP + diphosphate = 5-phospho-alpha-D-ribose 1-diphosphate + ATP [RHEA:18473]
Step 2 of 9: phosphoribosyl-ATP diphosphatase (EC 3.6.1.31). Genes: hisE (DWQ67_04260, A0A496PKK8)
  1-(5-phospho-beta-D-ribosyl)-ATP + H2O = 1-(5-phospho-beta-D-ribosyl)-5'-AMP + diphosphate + H(+) [RHEA:22828]
Step 3 of 9: phosphoribosyl-AMP cyclohydrolase (EC 3.5.4.19); phosphoribosyl-ATP diphosphatase (EC 3.6.1.31). Genes: hisI (DWQ67_04280, A0A496PKU7)
  1-(5-phospho-beta-D-ribosyl)-5'-AMP + H2O = 1-(5-phospho-beta-D-ribosyl)-5-[(5-phospho-beta-D-ribosylamino)methylideneamino]imidazole-4-carboxamide [RHEA:20049]
  1-(5-phospho-beta-D-ribosyl)-ATP + H2O = 1-(5-phospho-beta-D-ribosyl)-5'-AMP + diphosphate + H(+) [RHEA:22828]
Step 4 of 9: 1-(5-phosphoribosyl)-5-[(5-phosphoribosylamino)methylideneamino]imidazole-4-carboxamide isomerase (EC 5.3.1.16). Genes: hisA (DWQ67_06920, A0A496PK38)
  1-(5-phospho-beta-D-ribosyl)-5-[(5-phospho-beta-D-ribosylamino)methylideneamino]imidazole-4-carboxamide = 5-[(5-phospho-1-deoxy-D-ribulos-1-ylimino)methylamino]-1-(5-phospho-beta-D-ribosyl)imidazole-4-carboxamide [RHEA:15469]
Step 5 of 9: imidazole glycerol-phosphate synthase (EC 4.3.2.10). Genes: hisF (DWQ67_04270, A0A496PKG4)
  5-[(5-phospho-1-deoxy-D-ribulos-1-ylimino)methylamino]-1-(5-phospho-beta-D-ribosyl)imidazole-4-carboxamide + L-glutamine = D-erythro-1-(imidazol-4-yl)glycerol 3-phosphate + 5-amino-1-(5-phospho-beta-D-ribosyl)imidazole-4-carboxamide + L-glutamate + H(+) [RHEA:24793]
Step 5 of 9: imidazole glycerol-phosphate synthase (EC 4.3.2.10); glutaminase (EC 3.5.1.2). Genes: hisH (DWQ67_06915, A0A496PK09)
  5-[(5-phospho-1-deoxy-D-ribulos-1-ylimino)methylamino]-1-(5-phospho-beta-D-ribosyl)imidazole-4-carboxamide + L-glutamine = D-erythro-1-(imidazol-4-yl)glycerol 3-phosphate + 5-amino-1-(5-phospho-beta-D-ribosyl)imidazole-4-carboxamide + L-glutamate + H(+) [RHEA:24793]
  L-glutamine + H2O = L-glutamate + NH4(+) [RHEA:15889]
Step 6 of 9: imidazoleglycerol-phosphate dehydratase (EC 4.2.1.19). Genes: hisB (DWQ67_06910, A0A496PJY7)
  D-erythro-1-(imidazol-4-yl)glycerol 3-phosphate = 3-(imidazol-4-yl)-2-oxopropyl phosphate + H2O [RHEA:11040]
Step 7 of 9: histidinol-phosphate transaminase (EC 2.6.1.9). Genes: hisC (DWQ67_06905, A0A496PJZ4)
  L-histidinol phosphate + 2-oxoglutarate = 3-(imidazol-4-yl)-2-oxopropyl phosphate + L-glutamate [RHEA:23744]
Step 8 of 9: histidinol-phosphatase (EC 3.1.3.15). Genes: hisN (DWQ67_02950, A0A496PN05)
  L-histidinol phosphate + H2O = L-histidinol + phosphate [RHEA:14465]
Step 9 of 9: histidinol dehydrogenase (EC 1.1.1.23). Genes: hisD (DWQ67_02235, A0A496PN75)
  L-histidinol + 2 NAD(+) + H2O = L-histidine + 2 NADH + 3 H(+) [RHEA:20641]
